Pathway: Citrate cycle (TCA cycle) - Prevotella sp. oral taxon 299
KEGG pathway pro00020
Organism: Prevotella sp. oral taxon 299 (Prokaryotes > Bacteria > Bacteroidota > Prevotella)
Genes are placed on KEGG's reference pathway by orthology. The organism may not use every step.
Class: Metabolism > Carbohydrate metabolism

The citrate cycle (TCA cycle, Krebs cycle) is an important aerobic pathway for the final steps of the oxidation of carbohydrates and fatty acids. The cycle starts with acetyl-CoA, the activated form of acetate, derived from glycolysis and pyruvate oxidation for carbohydrates and from beta oxidation of fatty acids. The two-carbon acetyl group in acetyl-CoA is transferred to the four-carbon compound of oxaloacetate to form the six-carbon compound of citrate. In a series of reactions two carbons in citrate are oxidized to CO2 and the reaction pathway supplies NADH for use in the oxidative phosphorylation and other metabolic processes. The pathway also supplies important precursor metabolites including 2-oxoglutarate. At the end of the cycle the remaining four-carbon part is transformed back to oxaloacetate. According to the genome sequence data, many organisms seem to lack genes for the full cycle, but contain genes for specific segments.

Citrate cycle, second carbon oxidation, 2-oxoglutarate => oxaloacetate (module M00011, partly present):
(1) 2-Oxoglutarate + Enzyme N6-(lipoyl)lysine => [Dihydrolipoyllysine-residue succinyltransferase] S-succinyldihydrolipoyllysine. Reaction R00621 then R03316 or R01700. No gene is listed for this step.
(2) [Dihydrolipoyllysine-residue succinyltransferase] S-succinyldihydrolipoyllysine <=> Succinyl-CoA + Enzyme N6-(dihydrolipoyl)lysine. Reaction R02570. No gene is listed for this step.
(3) Enzyme N6-(dihydrolipoyl)lysine <=> Enzyme N6-(lipoyl)lysine. Reaction R07618. No gene is listed for this step.
- Alternative to steps 1-2: 2-Oxoglutarate <=> Succinyl-CoA. 2 Reduced ferredoxin + Succinyl-CoA + CO2 + 2 H+ <=> 2 Oxidized ferredoxin + 2-Oxoglutarate + CoA (R01197, EC 1.2.7.11, 1.2.7.3). Catalysed by 2-oxoglutarate/2-oxoacid ferredoxin oxidoreductase subunit alpha: HMPREF0669_00570; 2-oxoglutarate/2-oxoacid ferredoxin oxidoreductase subunit beta: HMPREF0669_00569; 2-oxoglutarate ferredoxin oxidoreductase subunit delta: HMPREF0669_00571; 2-oxoglutarate ferredoxin oxidoreductase subunit gamma: HMPREF0669_00568.
(4) Succinyl-CoA <=> Succinate. Reaction R00405 or R00432 or R00727 or R10343. No gene is listed for this step.
(5) Succinate <=> Fumarate. Quinone + Succinate <=> Hydroquinone + Fumarate (R02164, EC 1.3.5.1). Catalysed by succinate dehydrogenase flavoprotein subunit: HMPREF0669_00938; succinate dehydrogenase iron-sulfur subunit: HMPREF0669_00939; succinate dehydrogenase cytochrome b subunit: HMPREF0669_00937.
(6) Fumarate <=> (S)-Malate. (S)-Malate <=> Fumarate + H2O (R01082, EC 4.2.1.2). Catalysed by fumarate hydratase, class I: HMPREF0669_00657.
(7) (S)-Malate <=> Oxaloacetate. (S)-Malate + NAD+ <=> Oxaloacetate + NADH + H+ (R00342, EC 1.1.1.37). Catalysed by malate dehydrogenase: HMPREF0669_01467.

Further reactions:
- Pyruvate <=> Acetyl-CoA. 2 Reduced ferredoxin + Acetyl-CoA + CO2 + 2 H+ <=> 2 Oxidized ferredoxin + Pyruvate + CoA (R01196, EC 1.2.7.1, 1.2.7.11). Catalysed by 2-oxoglutarate/2-oxoacid ferredoxin oxidoreductase subunit alpha: HMPREF0669_00570; 2-oxoglutarate/2-oxoacid ferredoxin oxidoreductase subunit beta: HMPREF0669_00569; pyruvate-ferredoxin/flavodoxin oxidoreductase: HMPREF0669_01286.
- Oxaloacetate => Phosphoenolpyruvate. ATP + Oxaloacetate <=> ADP + Phosphoenolpyruvate + CO2 (R00341, EC 4.1.1.49). Catalysed by phosphoenolpyruvate carboxykinase (ATP): HMPREF0669_00767.
- Pyruvate => Oxaloacetate. ATP + Pyruvate + HCO3- <=> ADP + Orthophosphate + Oxaloacetate (R00344, EC 6.4.1.1). Catalysed by pyruvate carboxylase subunit B: HMPREF0669_00139.

Compounds on the reference map, across all species:
Pyruvate; Acetyl-CoA; 2-Oxoglutarate; Oxaloacetate; Succinate; Thiamin diphosphate; Phosphoenolpyruvate; Succinyl-CoA; Fumarate; (S)-Malate; Citrate; Isocitrate; cis-Aconitate; 2-(alpha-Hydroxyethyl)thiamine diphosphate; Oxalosuccinate; 3-Carboxy-1-hydroxypropyl-ThPP; Enzyme N6-(lipoyl)lysine; Enzyme N6-(dihydrolipoyl)lysine; [Dihydrolipoyllysine-residue succinyltransferase] S-succinyldihydrolipoyllysine; [Dihydrolipoyllysine-residue acetyltransferase] S-acetyldihydrolipoyllysine

Modules complete in this genome:
- Pyruvate oxidation, pyruvate => acetyl-CoA (M00307)

Related pathways:
- Glycolysis / Gluconeogenesis; Fatty acid biosynthesis; Oxidative phosphorylation; Arginine biosynthesis; Alanine, aspartate and glutamate metabolism; Valine, leucine and isoleucine degradation; Tyrosine metabolism; D-Amino acid metabolism; Glyoxylate and dicarboxylate metabolism
